Organism: Oryza sativa ssp. indica
Source: MapMan bin assignment (PLAZA 5.0)

Genes assigned to this bin (3):
- OsR498G0917388100.01
- OsR498G0306013100.01
- OsR498G0714835000.01

MapMan bin: Protein homeostasis > proteolysis > cysteine-type peptidase activities > C15-class pyrrolidone-carboxylate peptidase
Identifier: 19.4.1.4
Parent bin: Protein homeostasis > proteolysis > cysteine-type peptidase activities
